Organism: Arabidopsis thaliana
Source: MapMan bin assignment (MapMan store resource 532)

Genes assigned to this bin (1):
- SMU2 (RED family protein)

MapMan bin: RNA processing > pre-RNA splicing > spliceosome-associated non-snRNP factor activities > SMU splicing factor complex > component SMU2
Identifier: 16.1.4.12.2
Parent bin: RNA processing > pre-RNA splicing > spliceosome-associated non-snRNP factor activities > SMU splicing factor complex
